# Cell wall organisation > sporopollenin > biosynthesis > transcriptional regulator (MS1)

Organism: Miscanthus sinensis
Source: MapMan bin assignment (PLAZA 5.0)

Genes assigned to this bin (2):
- Misin03G205300
- Misin04G204500

Identifier: 21.8.1.1
Parent bin: Cell wall organisation > sporopollenin > biosynthesis
